Protein biosynthesis > translation initiation > Pre-Initiation Complex (PIC) module > eIF2 Met-tRNA binding factor activity > eIF2-GDP recycling complex (eIF2B) > component eIF2B-alpha
Allium sativum, MapMan bin assignment (PLAZA 5.0)

Identifier: 17.4.1.2.3.1
Parent bin: Protein biosynthesis > translation initiation > Pre-Initiation Complex (PIC) module > eIF2 Met-tRNA binding factor activity > eIF2-GDP recycling complex (eIF2B)

Genes assigned to this bin (1):
- Asa2G00561
